Pathway: naloxone pharmacodynamics pathway
Species: Mus musculus
Database: Rat Genome Database Pathway Ontology annotations
Description: The pathway of naloxone-target interaction and of the biochemical or physiological responses to drug. Naloxone is a mu-opioid receptor competitive antagonist. Genetic variations can cause differences in the response of the organism to the drug.
Identifier: PW:0002284
Parent terms: is a naloxone drug pathway
Evidence codes: ISO sequence orthology

Genes annotated directly: ISO from SMPDB (30):
- Adra1a (adrenergic receptor, alpha 1a)
- Atp1a1 (ATPase, Na+/K+ transporting, alpha 1 polypeptide)
- Atp1a2 (ATPase, Na+/K+ transporting, alpha 2 polypeptide)
- Atp1a3 (ATPase, Na+/K+ transporting, alpha 3 polypeptide)
- Atp1a4 (ATPase, Na+/K+ transporting, alpha 4 polypeptide)
- Atp1b1 (ATPase, Na+/K+ transporting, beta 1 polypeptide)
- Atp1b2 (ATPase, Na+/K+ transporting, beta 2 polypeptide)
- Atp1b3 (ATPase, Na+/K+ transporting, beta 3 polypeptide)
- Atp1b4 (ATPase Na+/K+ transporting, beta 4 polypeptide)
- Cacna1a (calcium channel, voltage-dependent, P/Q type, alpha 1A subunit)
- Cacna2d2 (calcium channel, voltage-dependent, alpha 2/delta subunit 2)
- Cacnb1 (calcium channel, voltage-dependent, beta 1 subunit)
- Chrna4 (cholinergic receptor, nicotinic, alpha polypeptide 4)
- Chrnb2 (cholinergic receptor nicotinic beta 2 subunit)
- Drd1 (dopamine receptor D1)
- Fxyd2 (FXYD domain-containing ion transport regulator 2)
- Grin1 (glutamate receptor, ionotropic, NMDA1 (zeta 1))
- Grin2a (glutamate receptor, ionotropic, NMDA2A (epsilon 1))
- Grin3a (glutamate receptor ionotropic, NMDA3A)
- Htr1a (5-hydroxytryptamine (serotonin) receptor 1A)
- Kcnd2 (potassium voltage-gated channel, Shal-related family, member 2)
- Kcnip2 (Kv channel-interacting protein 2)
- Oprm1 (opioid receptor, mu 1)
- Pcsk2 (proprotein convertase subtilisin/kexin type 2)
- Pomc (pro-opiomelanocortin-alpha)
- Scn10a (sodium channel, voltage-gated, type X, alpha)
- Scn1b (sodium channel, voltage-gated, type I, beta)
- Slc6a2 (solute carrier family 6 (neurotransmitter transporter, noradrenalin), member 2)
- Slc6a3 (solute carrier family 6 (neurotransmitter transporter, dopamine), member 3)
- Slc6a4 (solute carrier family 6 (neurotransmitter transporter, serotonin), member 4)
